A KEGG organism pathway
Organism: Arcobacter cloacae (Prokaryotes > Bacteria > Campylobacterota > Arcobacter)
Derived from the reference map by orthology, which does not show that the pathway is active here.

## Reaction sequence 1 (genes listed for only part of it)
Step 1: Palmitoyl-CoA => trans-Hexadec-2-enoyl-CoA. Palmitoyl-CoA + FAD <=> trans-Hexadec-2-enoyl-CoA + FADH2 (R01279, EC 1.3.99.-). Catalysed by acyl-CoA dehydrogenase: fadE (ACLO_1635).
Step 2: trans-Hexadec-2-enoyl-CoA <=> (S)-3-Hydroxyhexadecanoyl-CoA. (S)-3-Hydroxyhexadecanoyl-CoA <=> trans-Hexadec-2-enoyl-CoA + H2O (R04738, EC 4.2.1.17). Catalysed by 3-hydroxyacyl-CoA dehydrogenase / enoyl-CoA hydratase / 3-hydroxybutyryl-CoA epimerase: fadJ (ACLO_1634).
Step 3: (S)-3-Hydroxyhexadecanoyl-CoA <=> 3-Oxopalmitoyl-CoA. (S)-3-Hydroxyhexadecanoyl-CoA + NAD+ <=> 3-Oxopalmitoyl-CoA + NADH + H+ (R04737, EC 1.1.1.35). Catalysed by 3-hydroxyacyl-CoA dehydrogenase / enoyl-CoA hydratase / 3-hydroxybutyryl-CoA epimerase: fadJ.
Step 4: 3-Oxopalmitoyl-CoA <=> Tetradecanoyl-CoA + Acetyl-CoA. Tetradecanoyl-CoA + Acetyl-CoA <=> CoA + 3-Oxopalmitoyl-CoA (R03991, EC 2.3.1.16). Catalysed by acetyl-CoA acyltransferase: fadI (ACLO_1633).
Step 5: Tetradecanoyl-CoA => trans-Tetradec-2-enoyl-CoA. Tetradecanoyl-CoA + FAD <=> trans-Tetradec-2-enoyl-CoA + FADH2 (R03990, EC 1.3.99.-). Catalysed by acyl-CoA dehydrogenase: fadE.
Step 6: trans-Tetradec-2-enoyl-CoA <=> (S)-3-Hydroxytetradecanoyl-CoA. (S)-3-Hydroxytetradecanoyl-CoA <=> trans-Tetradec-2-enoyl-CoA + H2O (R04740, EC 4.2.1.17). Catalysed by 3-hydroxyacyl-CoA dehydrogenase / enoyl-CoA hydratase / 3-hydroxybutyryl-CoA epimerase: fadJ.
Step 7: (S)-3-Hydroxytetradecanoyl-CoA <=> 3-Oxotetradecanoyl-CoA. (S)-3-Hydroxytetradecanoyl-CoA + NAD+ <=> 3-Oxotetradecanoyl-CoA + NADH (R04739, EC 1.1.1.35). Catalysed by 3-hydroxyacyl-CoA dehydrogenase / enoyl-CoA hydratase / 3-hydroxybutyryl-CoA epimerase: fadJ.
Step 8: 3-Oxotetradecanoyl-CoA <=> Lauroyl-CoA + Acetyl-CoA. Lauroyl-CoA + Acetyl-CoA <=> CoA + 3-Oxotetradecanoyl-CoA (R03858, EC 2.3.1.16). Catalysed by acetyl-CoA acyltransferase: fadI.
Step 9: Lauroyl-CoA => 2-trans-Dodecenoyl-CoA. Lauroyl-CoA + FAD <=> 2-trans-Dodecenoyl-CoA + FADH2 (R03857, EC 1.3.99.-). Catalysed by acyl-CoA dehydrogenase: fadE.
Step 10: 2-trans-Dodecenoyl-CoA <=> (S)-3-Hydroxydodecanoyl-CoA. (S)-3-Hydroxydodecanoyl-CoA <=> 2-trans-Dodecenoyl-CoA + H2O (R04170, EC 4.2.1.17). Catalysed by 3-hydroxyacyl-CoA dehydrogenase / enoyl-CoA hydratase / 3-hydroxybutyryl-CoA epimerase: fadJ.
Step 11: (S)-3-Hydroxydodecanoyl-CoA <=> 3-Oxododecanoyl-CoA. (S)-3-Hydroxydodecanoyl-CoA + NAD+ <=> 3-Oxododecanoyl-CoA + NADH + H+ (R04741, EC 1.1.1.35). Catalysed by 3-hydroxyacyl-CoA dehydrogenase / enoyl-CoA hydratase / 3-hydroxybutyryl-CoA epimerase: fadJ.
Step 12: 3-Oxododecanoyl-CoA <=> Decanoyl-CoA + Acetyl-CoA. Decanoyl-CoA + Acetyl-CoA <=> CoA + 3-Oxododecanoyl-CoA (R04742, EC 2.3.1.16). Catalysed by acetyl-CoA acyltransferase: fadI.
Step 13: Decanoyl-CoA => trans-Dec-2-enoyl-CoA. Decanoyl-CoA + FAD <=> trans-Dec-2-enoyl-CoA + FADH2 (R04754, EC 1.3.99.-). Catalysed by acyl-CoA dehydrogenase: fadE.
Step 14: trans-Dec-2-enoyl-CoA <=> (S)-Hydroxydecanoyl-CoA. (S)-Hydroxydecanoyl-CoA <=> trans-Dec-2-enoyl-CoA + H2O (R04744, EC 4.2.1.17). Catalysed by 3-hydroxyacyl-CoA dehydrogenase / enoyl-CoA hydratase / 3-hydroxybutyryl-CoA epimerase: fadJ.
Step 15: (S)-Hydroxydecanoyl-CoA <=> 3-Oxodecanoyl-CoA. Reaction R04743. No gene is listed for this step.
Step 16: 3-Oxodecanoyl-CoA <=> Octanoyl-CoA + Acetyl-CoA. Octanoyl-CoA + Acetyl-CoA <=> CoA + 3-Oxodecanoyl-CoA (R03778, EC 2.3.1.16). Catalysed by acetyl-CoA acyltransferase: fadI.
Step 17: Octanoyl-CoA => trans-Oct-2-enoyl-CoA. Octanoyl-CoA + FAD <=> trans-Oct-2-enoyl-CoA + FADH2 (R03777, EC 1.3.99.-). Catalysed by acyl-CoA dehydrogenase: fadE.
Step 18: trans-Oct-2-enoyl-CoA <=> (S)-3-Hydroxyoctanoyl-CoA. (S)-3-Hydroxyoctanoyl-CoA <=> trans-Oct-2-enoyl-CoA + H2O (R04746, EC 4.2.1.17). Catalysed by 3-hydroxyacyl-CoA dehydrogenase / enoyl-CoA hydratase / 3-hydroxybutyryl-CoA epimerase: fadJ.
Step 19: (S)-3-Hydroxyoctanoyl-CoA <=> 3-Oxooctanoyl-CoA. (S)-3-Hydroxyoctanoyl-CoA + NAD+ <=> 3-Oxooctanoyl-CoA + NADH + H+ (R04745, EC 1.1.1.35). Catalysed by 3-hydroxyacyl-CoA dehydrogenase / enoyl-CoA hydratase / 3-hydroxybutyryl-CoA epimerase: fadJ.
Step 20: 3-Oxooctanoyl-CoA <=> Hexanoyl-CoA + Acetyl-CoA. Hexanoyl-CoA + Acetyl-CoA <=> CoA + 3-Oxooctanoyl-CoA (R04747, EC 2.3.1.16). Catalysed by acetyl-CoA acyltransferase: fadI.
Step 21: Hexanoyl-CoA => trans-Hex-2-enoyl-CoA. Hexanoyl-CoA + FAD <=> trans-Hex-2-enoyl-CoA + FADH2 (R04751, EC 1.3.99.-). Catalysed by acyl-CoA dehydrogenase: fadE.
Step 22: trans-Hex-2-enoyl-CoA <=> (S)-Hydroxyhexanoyl-CoA. (S)-Hydroxyhexanoyl-CoA <=> trans-Hex-2-enoyl-CoA + H2O (R04749, EC 4.2.1.17). Catalysed by 3-hydroxyacyl-CoA dehydrogenase / enoyl-CoA hydratase / 3-hydroxybutyryl-CoA epimerase: fadJ.
Step 23: (S)-Hydroxyhexanoyl-CoA <=> 3-Oxohexanoyl-CoA. (S)-Hydroxyhexanoyl-CoA + NAD+ <=> 3-Oxohexanoyl-CoA + NADH + H+ (R04748, EC 1.1.1.35). Catalysed by 3-hydroxyacyl-CoA dehydrogenase / enoyl-CoA hydratase / 3-hydroxybutyryl-CoA epimerase: fadJ.
Step 24: 3-Oxohexanoyl-CoA <=> Butanoyl-CoA + Acetyl-CoA. Acetyl-CoA + Butanoyl-CoA <=> CoA + 3-Oxohexanoyl-CoA (R01177, EC 2.3.1.16, 2.3.1.9). Catalysed by acetyl-CoA C-acetyltransferase: fadI.
Step 25: Butanoyl-CoA => Crotonoyl-CoA. Butanoyl-CoA + FAD <=> FADH2 + Crotonoyl-CoA (R01175, EC 1.3.99.-). Catalysed by acyl-CoA dehydrogenase: fadE.
Step 26: Crotonoyl-CoA <=> (S)-3-Hydroxybutanoyl-CoA. (S)-3-Hydroxybutanoyl-CoA <=> Crotonoyl-CoA + H2O (R03026, EC 4.2.1.17). Catalysed by 3-hydroxyacyl-CoA dehydrogenase / enoyl-CoA hydratase / 3-hydroxybutyryl-CoA epimerase: fadJ.
Step 27: (S)-3-Hydroxybutanoyl-CoA <=> Acetoacetyl-CoA. (S)-3-Hydroxybutanoyl-CoA + NAD+ <=> Acetoacetyl-CoA + NADH + H+ (R01975, EC 1.1.1.35). Catalysed by 3-hydroxyacyl-CoA dehydrogenase / enoyl-CoA hydratase / 3-hydroxybutyryl-CoA epimerase: fadJ.
Step 28: Acetoacetyl-CoA <=> Acetyl-CoA. 2 Acetyl-CoA <=> CoA + Acetoacetyl-CoA (R00238, EC 2.3.1.16, 2.3.1.9). Catalysed by acetyl-CoA C-acetyltransferase: fadI.

## Further reactions
- Hexadecanoic acid <=> Palmitoyl-CoA. ATP + Hexadecanoic acid + CoA <=> AMP + Palmitoyl-CoA + Diphosphate (R01280, EC 6.2.1.3). Catalysed by long-chain-fatty-acid---CoA ligase: fadD (ACLO_1632).
- (S)-3-Hydroxybutanoyl-CoA <=> (R)-3-Hydroxybutanoyl-CoA (R03276, EC 5.1.2.3). Catalysed by 3-hydroxyacyl-CoA dehydrogenase / enoyl-CoA hydratase / 3-hydroxybutyryl-CoA epimerase: fadJ.
- Acyl-carrier protein + Long-chain fatty acid <=> Long-chain acyl-[acyl-carrier protein]. ATP + Long-chain fatty acid + Acyl-carrier protein <=> AMP + Diphosphate + Long-chain acyl-[acyl-carrier protein] (R01406, EC 6.2.1.20). Catalysed by acyl-[acyl-carrier-protein]-phospholipid O-acyltransferase / long-chain-fatty-acid--[acyl-carrier-protein] ligase: aas (ACLO_0317).

Name of this pathway: Fatty acid degradation - Arcobacter cloacae
KEGG pathway aclo00071
Class: Metabolism > Lipid metabolism

## Modules complete in this genome
- beta-Oxidation, acyl-CoA synthesis (M00086)
- beta-Oxidation (M00087)
